Organism: Pseudomonas syringae pv. syringae B728a. Proteins placed by automatic annotation (unreviewed entries).

Member: pyruvate, water dikinase (EC 2.7.9.2). Genes: Psyr_2090 (Q4ZUN9)
  pyruvate + ATP + H2O = phosphoenolpyruvate + AMP + phosphate + 2 H(+) [RHEA:11364]

Pathway: gluconeogenesis (carbohydrate biosynthesis) in Pseudomonas syringae pv. syringae B728a.
